Organism: Pseudidiomarina taiwanensis. Proteins placed by automatic annotation (unreviewed entries).

Member: chorismate lyase (EC 4.1.3.40). Genes: ubiC (CWI83_06425, A0A432ZLE1)
  chorismate = 4-hydroxybenzoate + pyruvate [RHEA:16505]
Member: 4-hydroxybenzoate polyprenyltransferase (EC 2.5.1.39). Genes: ubiA (CWI83_06430, A0A432ZKZ1)
  all-trans-octaprenyl diphosphate + 4-hydroxybenzoate = 4-hydroxy-3-(all-trans-octaprenyl)benzoate + diphosphate [RHEA:27782]
Member: 2-methoxy-6-polyprenyl-1,4-benzoquinol methylase (EC 2.1.1.201); demethylmenaquinone methyltransferase (EC 2.1.1.163). Genes: ubiE (CWI83_07570, A0A432ZFQ5)
  a 2-methoxy-6-(all-trans-polyprenyl)benzene-1,4-diol + S-adenosyl-L-methionine = a 5-methoxy-2-methyl-3-(all-trans-polyprenyl)benzene-1,4-diol + S-adenosyl-L-homocysteine + H(+) [RHEA:28286]
  a 2-demethylmenaquinol + S-adenosyl-L-methionine = a menaquinol + S-adenosyl-L-homocysteine + H(+) [RHEA:42640]
Member: 4-hydroxy-3-polyprenylbenzoate decarboxylase (EC 4.1.1.98). Genes: ubiD (CWI83_07640, A0A432ZFP4)
  a 4-hydroxy-3-(all-trans-polyprenyl)benzoate + H(+) = a 2-(all-trans-polyprenyl)phenol + CO2 [RHEA:41680]
Member: 3-demethylubiquinol 3-O-methyltransferase (EC 2.1.1.64); 2-polyprenyl-6-hydroxyphenol methylase (EC 2.1.1.222). Genes: ubiG (CWI83_01810, A0A432ZN03)
  a 3-demethylubiquinol + S-adenosyl-L-methionine = a ubiquinol + S-adenosyl-L-homocysteine + H(+) [RHEA:44380]
  a 3-(all-trans-polyprenyl)benzene-1,2-diol + S-adenosyl-L-methionine = a 2-methoxy-6-(all-trans-polyprenyl)phenol + S-adenosyl-L-homocysteine + H(+) [RHEA:31411]
Other members. Genes: CWI83_09995 (A0A432ZCJ7), CWI83_10000 (A0A432ZCM3), ubiK (CWI83_08085, A0A432ZEB2), ubiB (CWI83_07580, A0A432ZFM1), ubiJ (CWI83_07575, A0A432ZFU6), CWI83_03840 (A0A432ZP54)

Pathway: ubiquinone biosynthesis (cofactor biosynthesis) in Pseudidiomarina taiwanensis.
